Organism: Carica papaya
Source: MapMan bin assignment (PLAZA 5.0)

Genes assigned to this bin (1):
- Cpa.g.sc176.21

MapMan bin: Solute transport > primary active transport > VHP PPase family > proton-translocating pyrophosphatase (VHP2)
Identifier: 24.1.4.2
Parent bin: Solute transport > primary active transport > VHP PPase family
